Organism: Triticum turgidum
Source: MapMan bin assignment (PLAZA 5.0)

Genes assigned to this bin (2):
- TRITD1Av1G141790
- TRITD1Bv1G134830

MapMan bin: Chromatin organisation > nucleosome remodeling > SWI/SNF chromatin remodeling complexes > plant-specific components > component G2481-1
Identifier: 12.4.1.3.2
Parent bin: Chromatin organisation > nucleosome remodeling > SWI/SNF chromatin remodeling complexes > plant-specific components
